Organism: Protaetiibacter intestinalis. Proteins placed by automatic annotation (unreviewed entries).

Sub-pathway: L-leucine from 3-methyl-2-oxobutanoate
Step 1 of 4: 2-isopropylmalate synthase (EC 2.3.3.13). Genes: leuA (D7I47_00345, A0A387BEE1)
  3-methyl-2-oxobutanoate + acetyl-CoA + H2O = (2S)-2-isopropylmalate + CoA + H(+) [RHEA:21524]
Step 2 of 4: 3-isopropylmalate dehydratase (EC 4.2.1.33). Genes: leuC (D7I47_09825, A0A387BCA2), leuD (D7I47_09830, A0A387BJ21)
  (2R,3S)-3-isopropylmalate = (2S)-2-isopropylmalate [RHEA:32287]
Step 3 of 4: 3-isopropylmalate dehydrogenase (EC 1.1.1.85). Genes: leuB (D7I47_01905, A0A387B0V0)
  (2R,3S)-3-isopropylmalate + NAD(+) = 4-methyl-2-oxopentanoate + CO2 + NADH [RHEA:32271]
Step 4 of 4: branched-chain-amino-acid transaminase (EC 2.6.1.42). Genes: D7I47_01900 (A0A387B5W8)
  L-leucine + 2-oxoglutarate = 4-methyl-2-oxopentanoate + L-glutamate [RHEA:18321]
  L-isoleucine + 2-oxoglutarate = (S)-3-methyl-2-oxopentanoate + L-glutamate [RHEA:24801]
  L-valine + 2-oxoglutarate = 3-methyl-2-oxobutanoate + L-glutamate [RHEA:24813]

Pathway: L-leucine biosynthesis (amino-acid biosynthesis) in Protaetiibacter intestinalis.
